Tetrahydrofolate interconversion in Marinospirillum alkaliphilum DSM 21637

Class: One-carbon metabolism. Proteins placed by automatic annotation (unreviewed entries).

Member: glycine hydroxymethyltransferase (EC 2.1.2.1). Genes: glyA (SAMN02745752_00761, A0A1K1V3J7)
  (6R)-5,10-methylene-5,6,7,8-tetrahydrofolate + glycine + H2O = (6S)-5,6,7,8-tetrahydrofolate + L-serine [RHEA:15481]
Member: methylenetetrahydrofolate reductase (NADH) (EC 1.5.1.54); methylenetetrahydrofolate reductase [NAD(P)H] (EC 1.5.1.20). Genes: SAMN02745752_01473 (A0A1K1WP92)
  (6S)-5-methyl-5,6,7,8-tetrahydrofolate + NAD(+) = (6R)-5,10-methylene-5,6,7,8-tetrahydrofolate + NADH + H(+) [RHEA:19821]
Member: methylenetetrahydrofolate dehydrogenase (NADP(+)) (EC 1.5.1.5); methenyltetrahydrofolate cyclohydrolase (EC 3.5.4.9). Genes: folD (SAMN02745752_00446, A0A1K1U5Q0)
  (6R)-5,10-methylene-5,6,7,8-tetrahydrofolate + NADP(+) = (6R)-5,10-methenyltetrahydrofolate + NADPH [RHEA:22812]
  (6R)-5,10-methenyltetrahydrofolate + H2O = (6R)-10-formyltetrahydrofolate + H(+) [RHEA:23700]
